Path2Models BMID000000140802: Sphingolipid metabolism
Organism: Nosema ceranae (strain BRL01)
2 reactions and 3 genes.
The model assigns no subsystems; reactions are grouped by the KEGG pathway of their KEGG reaction, so a group may be only a fragment of its pathway. Arrows are two-way because the pipeline did not curate directions.

1. Palmitoyl-CoA:L-serine C-palmitoyltransferase (decarboxylating) (MNXR4817_i), EC 2.3.1.50
   H(+) + L-serine + palmitoyl-CoA <-> CoA + CO(2) + 3-dehydro-D-sphinganine  (intracellular)
   Genes: NCER_100379 or NCER_100800

2. Sphinganine:NADP+ 3-oxidoreductase (MNXR132_i), EC 1.1.1.102
   H(+) + 3-dehydro-D-sphinganine + NADPH <-> sphinganine + NADP(+)  (intracellular)
   Genes: NCER_100987

Genes: NCER_100379, NCER_100800, NCER_100987